Malonyl-CoA biosynthesis in Neolewinella marina

Class: Lipid metabolism. Proteins placed by automatic annotation (unreviewed entries).

Sub-pathway: malonyl-CoA from acetyl-CoA
Step 1 of 1: biotin carboxylase (EC 6.3.4.14). Genes: accC (CGL56_07370, A0A2G0CH74)
  N(6)-biotinyl-L-lysyl-[protein] + hydrogencarbonate + ATP = N(6)-carboxybiotinyl-L-lysyl-[protein] + ADP + phosphate + H(+) [RHEA:13501]
Step 1 of 1: acetyl-CoA carboxytransferase (EC 2.1.3.15). Genes: accD (CGL56_09605, A0A2G0CFH7), accA (CGL56_07390, A0A2G0CH33)
  N(6)-carboxybiotinyl-L-lysyl-[protein] + acetyl-CoA = N(6)-biotinyl-L-lysyl-[protein] + malonyl-CoA [RHEA:54728]
